Organism: Oropetium thomaeum
Source: MapMan bin assignment (PLAZA 5.0)

Genes assigned to this bin (1):
- Ot_Chr3_g09722

MapMan bin: Cell cycle organisation > cytokinesis > phragmoplast microtubule organization > protein kinase (RUK)
Identifier: 13.4.3.3
Parent bin: Cell cycle organisation > cytokinesis > phragmoplast microtubule organization
